Organism: Anaerococcus lactolyticus ATCC 51172. Proteins placed by automatic annotation (unreviewed entries).

Sub-pathway: 4-methyl-5-(2-phosphoethyl)-thiazole from 5-(2-hydroxyethyl)-4-methylthiazole
Step 1 of 1: hydroxyethylthiazole kinase (EC 2.7.1.50). Genes: thiM (HMPREF0072_0960, C2BF40)
  5-(2-hydroxyethyl)-4-methylthiazole + ATP = 4-methyl-5-(2-phosphooxyethyl)-thiazole + ADP + H(+) [RHEA:24212]

Sub-pathway: thiamine phosphate from 4-amino-2-methyl-5-diphosphomethylpyrimidine and 4-methyl-5-(2-phosphoethyl)-thiazole
Step 1 of 1: thiamine phosphate synthase (EC 2.5.1.3). Genes: thiE (HMPREF0072_0959, C2BF39)
  4-methyl-5-(2-phosphooxyethyl)-thiazole + 4-amino-2-methyl-5-(diphosphooxymethyl)pyrimidine + H(+) = thiamine phosphate + diphosphate [RHEA:22328]
  2-(2-carboxy-4-methylthiazol-5-yl)ethyl phosphate + 4-amino-2-methyl-5-(diphosphooxymethyl)pyrimidine + 2 H(+) = thiamine phosphate + CO2 + diphosphate [RHEA:47848]
  2-[(2R,5Z)-2-carboxy-4-methylthiazol-5(2H)-ylidene]ethyl phosphate + 4-amino-2-methyl-5-(diphosphooxymethyl)pyrimidine + 2 H(+) = thiamine phosphate + CO2 + diphosphate [RHEA:47844]

Not placed at a step:
Member: tRNA uracil 4-sulfurtransferase (EC 2.8.1.4). Genes: thiI (HMPREF0072_0365, C2BDE5)
  [ThiI sulfur-carrier protein]-S-sulfanyl-L-cysteine + a uridine in tRNA + 2 reduced [2Fe-2S]-[ferredoxin] + ATP + H(+) = [ThiI sulfur-carrier protein]-L-cysteine + a 4-thiouridine in tRNA + 2 oxidized [2Fe-2S]-[ferredoxin] + AMP + diphosphate [RHEA:24176]
  [ThiS sulfur-carrier protein]-C-terminal Gly-Gly-AMP + S-sulfanyl-L-cysteinyl-[cysteine desulfurase] + AH2 = [ThiS sulfur-carrier protein]-C-terminal-Gly-aminoethanethioate + L-cysteinyl-[cysteine desulfurase] + A + AMP + 2 H(+) [RHEA:43340]
Member: aminopyrimidine aminohydrolase (EC 3.5.99.2). Genes: tenA (HMPREF0072_2193, C2BIM3)
  4-amino-5-aminomethyl-2-methylpyrimidine + H2O = 4-amino-5-hydroxymethyl-2-methylpyrimidine + NH4(+) [RHEA:31799]
  thiamine + H2O = 5-(2-hydroxyethyl)-4-methylthiazole + 4-amino-5-hydroxymethyl-2-methylpyrimidine + H(+) [RHEA:17509]

Pathway: thiamine diphosphate biosynthesis (cofactor biosynthesis) in Anaerococcus lactolyticus ATCC 51172.
